RNA polymerase in Labilibaculum antarcticum SPP2

Genome GCF_002356295.1 (Bacteroidota); 6 of 16 orthologous groups present.

- RpoA, DNA-directed RNA polymerase, alpha subunit/40 kD subunit (COG0202): ALGA_RS05770 (WP_096428423.1, 330 aa)
- RpoB, DNA-directed RNA polymerase, beta subunit/140 kD subunit (COG0085): ALGA_RS13290 (WP_096429760.1, 1270 aa)
- RpoC, DNA-directed RNA polymerase, beta' subunit/160 kD subunit (COG0086): ALGA_RS13295 (WP_096429762.1, 1421 aa)
- RpoD, DNA-directed RNA polymerase, sigma subunit (sigma70/sigma32) (COG0568): ALGA_RS12935 (WP_096429696.1, 288 aa), ALGA_RS15065 (WP_096430445.1, 286 aa)
- RpoE, DNA-directed RNA polymerase specialized sigma subunit, sigma24 family (COG1595): ALGA_RS00300 (WP_096427396.1, 196 aa), ALGA_RS00820 (WP_096427494.1, 197 aa), ALGA_RS01605 (WP_096427636.1, 187 aa), ALGA_RS03875 (WP_096428082.1, 184 aa), ALGA_RS04500 (WP_096428198.1, 186 aa), ALGA_RS04600 (WP_096428217.1, 191 aa), ALGA_RS05720 (WP_096428414.1, 185 aa), ALGA_RS08195 (WP_096428863.1, 192 aa), ALGA_RS09010 (WP_096429008.1, 161 aa), ALGA_RS09240 (WP_096429048.1, 188 aa), ALGA_RS11210 (WP_096429384.1, 161 aa), ALGA_RS11950 (WP_096429516.1, 204 aa), ALGA_RS12220 (WP_096429563.1, 196 aa), ALGA_RS12540 (WP_096429622.1, 191 aa), ALGA_RS13910 (WP_096429995.1, 182 aa), ALGA_RS16690 (WP_231705988.1, 187 aa), ALGA_RS17095 (WP_162845473.1, 161 aa), ALGA_RS17670 (WP_096431442.1, 183 aa), ALGA_RS18220 (WP_096431651.1, 188 aa), ALGA_RS18325 (WP_096431679.1, 240 aa), ALGA_RS19065 (WP_096431953.1, 191 aa), ALGA_RS19105 (WP_096431969.1, 184 aa), ALGA_RS19315 (WP_096432042.1, 173 aa), ALGA_RS20460 (WP_096432466.1, 165 aa), ALGA_RS21080 (WP_096432696.1, 195 aa), ALGA_RS21660 (WP_096432906.1, 161 aa), ALGA_RS22445 (WP_096433192.1, 191 aa)
- RpoN, DNA-directed RNA polymerase specialized sigma subunit, sigma54 homolog (COG1508): ALGA_RS09390 (WP_096429076.1, 484 aa)
Not found in this genome: RpoE (COG3343), RpoEps (COG5503), RpoF (COG1460), RpoZ (COG1758), FliA (COG1191), RPB5 (COG2012), RPB7 (COG1095), RPB9 (COG1594), RPB11 (COG1761), RPC10 (COG1996)
